Protein modification > phosphorylation > protein aspartate phosphatase superfamily > FCP phosphatase families > subcluster I phosphatase
Olea europaea, MapMan bin assignment (PLAZA 5.0)

Identifier: 18.4.26.1.7
Parent bin: Protein modification > phosphorylation > protein aspartate phosphatase superfamily > FCP phosphatase families

Genes assigned to this bin (12):
Oeu017181.1, Oeu023847.1, Oeu023851.2, Oeu025532.3, Oeu025533.1, Oeu040546.1, Oeu040547.1, Oeu040548.1, Oeu040989.1, Oeu046715.1, Oeu057196.3, Oeu062169.2
